Organism: Tetranychus urticae. Proteins placed by automatic annotation (unreviewed entries).

Sub-pathway: D-glyceraldehyde 3-phosphate and beta-D-fructose 6-phosphate from D-ribose 5-phosphate and D-xylulose 5-phosphate (non-oxidative stage)
Step 2 of 3: transaldolase (EC 2.2.1.2). Genes: tetur05g03730 (T1K4T2)
  D-sedoheptulose 7-phosphate + D-glyceraldehyde 3-phosphate = D-erythrose 4-phosphate + beta-D-fructose 6-phosphate [RHEA:17053]

Sub-pathway: D-ribulose 5-phosphate from D-glucose 6-phosphate (oxidative stage)
Step 1 of 3: glucose-6-phosphate dehydrogenase (NADP(+)) (EC 1.1.1.49); glucose-6-phosphate dehydrogenase [NAD(P)(+)] (EC 1.1.1.363). Genes: 107365540 (T1KMX7)
  D-glucose 6-phosphate + NADP(+) = 6-phospho-D-glucono-1,5-lactone + NADPH + H(+) [RHEA:15841]
Step 2 of 3: 6-phosphogluconolactonase (EC 3.1.1.31). Genes: 107365313 (T1KLH2)
  6-phospho-D-glucono-1,5-lactone + H2O = 6-phospho-D-gluconate + H(+) [RHEA:12556]
Step 3 of 3: phosphogluconate dehydrogenase (NADP(+)-dependent, decarboxylating) (EC 1.1.1.44). Genes: 107361683 (T1K9E7)
  6-phospho-D-gluconate + NADP(+) = D-ribulose 5-phosphate + CO2 + NADPH [RHEA:10116]

Pathway: pentose phosphate pathway (carbohydrate degradation) in Tetranychus urticae.
